NAD(+) biosynthesis in Infirmifilum lucidum

Class: Cofactor biosynthesis. Proteins placed by automatic annotation (unreviewed entries).

Sub-pathway: NAD(+) from deamido-NAD(+) (ammonia route)
Step 1 of 1: NAD(+) synthase (EC 6.3.1.5). Genes: nadE (IG193_02530, A0A7L9FI10)
  deamido-NAD(+) + NH4(+) + ATP = AMP + diphosphate + NAD(+) + H(+) [RHEA:21188]

Sub-pathway: NAD(+) from nicotinamide D-ribonucleotide
Step 1 of 1: nicotinamide-nucleotide adenylyltransferase (EC 2.7.7.1). Genes: IG193_04980 (A0A7L9FGJ4), IG193_03425 (A0A7L9FKQ5)
  beta-nicotinamide D-ribonucleotide + ATP + H(+) = diphosphate + NAD(+) [RHEA:21360]

Sub-pathway: iminoaspartate from L-aspartate (dehydrogenase route)
Step 1 of 1: aspartate dehydrogenase (EC 1.4.1.21). Genes: nadX (IG193_08095, A0A7L9FGF2)
  L-aspartate + NAD(+) + H2O = oxaloacetate + NH4(+) + NADH + H(+) [RHEA:11788]
  L-aspartate + NADP(+) + H2O = oxaloacetate + NH4(+) + NADPH + H(+) [RHEA:11784]

Sub-pathway: nicotinate D-ribonucleotide from nicotinate
Step 1 of 1: nicotinate phosphoribosyltransferase (EC 6.3.4.21). Genes: IG193_03015 (A0A7L9FIB3)
  5-phospho-alpha-D-ribose 1-diphosphate + nicotinate + ATP + H2O = nicotinate beta-D-ribonucleotide + ADP + phosphate + diphosphate [RHEA:36163]

Sub-pathway: nicotinate D-ribonucleotide from quinolinate
Step 1 of 1: nicotinate-nucleotide diphosphorylase (carboxylating) (EC 2.4.2.19). Genes: nadC (IG193_08090, A0A7L9FFX8)
  nicotinate beta-D-ribonucleotide + CO2 + diphosphate = quinolinate + 5-phospho-alpha-D-ribose 1-diphosphate + 2 H(+) [RHEA:12733]

Not placed at a step:
Other members. Genes: nadA (IG193_08085, A0A7L9FG23)
